Escherichia coli U13A

Carbohydrate-active enzymes of this genome, by CAZy family (locus or protein name [GenBank protein]).
Taxonomy ID: 562
Lineage: cellular organisms; Bacteria; Pseudomonadati; Pseudomonadota; Gammaproteobacteria; Enterobacterales; Enterobacteriaceae; Escherichia
Glycoside Hydrolases (GH) in 49 proteins; GlycosylTransferases (GT) in 47 proteins; Carbohydrate Esterases (CE) in 6 proteins; Carbohydrate-Binding Modules (CBM) in 9 proteins

GH1
  U13A_03036 (BglA) [QAY50480.1]
  U13A_03993 (BglB) [QAY51422.1]
GH2
  U13A_03316 (EbgA) [QAY50756.1]
  U13A_01711 (UidA) [QAY49189.1]
  U13A_00360 (LacZ) [QAY47865.1]
GH3
  U13A_01176 (NagZ) [QAY48663.1]
  U13A_02318 [QAY49784.1]
GH4
  U13A_04440 (MelA) [QAY51840.1]
  U13A_01826 (ChbF) [QAY49302.1]
GH8
  U13A_03766 (BcsZ) [QAY51197.1]
GH13
  U13A_04644 (TreC) [QAY52040.1]
  U13A_01521 (GtfA) [QAY49003.1]
  U13A_02069 (AmyA) [QAY49542.1]
  U13A_03809 (MalS) [QAY51239.1]
GH23
  U13A_00975 (Mltf_1) [QAY48464.1]
  U13A_02711 (Mltf_2) [QAY50169.1]
  U13A_04855 (SlT) [QAY52245.1]
  U13A_03102 (MltC) [QAY50546.1]
  U13A_01296 (EmtA) [QAY48781.1]
GH23+CBM50+CBM50
  U13A_00222 (MltD) [QAY47730.1]
GH24
  U13A_01434 (RrrD) [QAY48916.1]
GH25
  U13A_02287 (AcM) [QAY49753.1]
GH31
  U13A_03929 (YicI) [QAY51359.1]
  U13A_00020 [QAY47534.1]
GH32
  U13A_02892 (ScrB) [QAY50340.1]
GH33
  U13A_00662 [QAY48159.1]
GH37
  U13A_03754 (TreF) [QAY51185.1]
  U13A_01305 (TreA) [QAY48790.1]
GH38
  U13A_00716 (MngB) [QAY48213.1]
GH63
  U13A_03320 (YgjK) [QAY50760.1]
GH65
  U13A_01528 (KojP) [QAY49010.1]
GH73
  U13A_01149 (Flgj_2) (fragment) [QAY48636.1]
GH77
  U13A_03643 (MalQ) [QAY51074.1]
GH102
  U13A_02929 (MltA) [QAY50377.1]
GH103
  U13A_02816 (MltB) [QAY50264.1]
GH104
  U13A_01230 [QAY48715.1]
GH127
  U13A_03825 (Hypba1) [QAY51255.1]
GH186
  U13A_01117 (MdoG) [QAY48604.1]
  U13A_01582 (MdoD) [QAY49064.1]
GHnc
  U13A_03808 [QAY51238.1]
  U13A_02941 [QAY50386.1]
  U13A_B00042 [QAY52468.1]
  U13A_A00034 [QAY52305.1]
  U13A_01166 (MltG) [QAY48653.1]
GT2
  U13A_02439 (ArnC) [QAY49904.1]
  U13A_02245 [QAY49711.1]
  U13A_02156 (IcaA) [QAY49622.1]
  U13A_02249 (WfgD) [QAY49715.1]
  U13A_03853 (EpsJ) [QAY51283.1]
  U13A_03768 (BcsA) [QAY51199.1]
  U13A_02226 [QAY49692.1]
  U13A_02221 (WbbL) [QAY49687.1]
  U13A_01118 (MdoH) [QAY48605.1]
  U13A_01096 (PgaC) [QAY48584.1]
  U13A_04745 (TuaG) (fragment) [QAY52138.1]
GT2+GT25
  U13A_00255 [QAY47762.1]
GT4
  U13A_02222 [QAY49688.1]
  U13A_02240 (KanE) [QAY49706.1]
  U13A_02225 (GlgM) [QAY49691.1]
  U13A_03868 (RfaG) [QAY51298.1]
  U13A_03865 (Bsha_2) [QAY51295.1]
  U13A_02234 (Bsha_1) [QAY49700.1]
GT5
  U13A_03656 (GlgA) [QAY51087.1]
GT8
  U13A_03864 (Gspa_3) [QAY51294.1]
  U13A_03863 (Gspa_2) [QAY51293.1]
GT9
  U13A_03858 (RfaC) [QAY51288.1]
  U13A_03857 (RfaF) [QAY51287.1]
  U13A_03860 [QAY51290.1]
  U13A_03869 (RfaQ) [QAY51299.1]
GT19
  U13A_00192 (LpxB) [QAY47706.1]
GT20
  U13A_01981 (OtsA) [QAY49457.1]
GT26
  U13A_04061 (WecG) [QAY51484.1]
GT28
  U13A_00093 (MurG) [QAY47607.1]
GT30
  U13A_03870 (WaaA) [QAY51300.1]
GT35
  U13A_03655 (Malp_2) [QAY51086.1]
  U13A_03644 (Malp_1) [QAY51075.1]
GT51
  U13A_03622 (MrcA) [QAY51053.1]
  U13A_03441 (MtgA) [QAY50879.1]
  U13A_02678 (PbpC) [QAY50136.1]
  U13A_00156 (MrcB) [QAY47670.1]
GT56
  U13A_04059 (WecF) [QAY51482.1]
GT73
  U13A_03861 [QAY51291.1]
GT83
  U13A_02442 (ArnT) [QAY49907.1]
GT107+GT107
  U13A_03189 [QAY50630.1]
GT119
  U13A_00092 (FtsW) [QAY47606.1]
  U13A_00617 (MrdB) [QAY48121.1]
GT120
  U13A_04060 (WzyE) [QAY51483.1]
GT121
  U13A_03859 (RfaL) [QAY51289.1]
GT140
  U13A_03193 [QAY50634.1]
GTnc
  U13A_02247 [QAY49713.1]
CE4+GH153
  U13A_01097 (PgaB) [QAY48585.1]
CE8
  U13A_00758 (YbhC) [QAY48248.1]
CE9
  U13A_03372 (Naga_2) [QAY50812.1]
  U13A_00657 (Naga_1) [QAY48154.1]
CE11
  U13A_00099 (LpxC) [QAY47613.1]
CEnc
  U13A_04771 (Nans_4) [QAY52164.1]
CBM5+CBM5+CBM5+CBM5+CBM5+GH18
  U13A_03569 (ChiA) [QAY51000.1]
CBM34+GH13
  U13A_00407 (MalZ) [QAY47912.1]
CBM48+GH13
  U13A_03658 (GlgX) [QAY51089.1]
  U13A_03659 (GlgB) [QAY51090.1]
CBM50
  U13A_02998 (Nlpd_2) [QAY50442.1]
  U13A_01942 (MepM) [QAY49418.1]
  U13A_02861 (Nlpd_1) [QAY50309.1]
  U13A_02778 [QAY50231.1]